Organism: Martelella endophytica. Proteins placed by automatic annotation (unreviewed entries).

Member: phosphogluconate dehydratase (EC 4.2.1.12). Genes: edd (TM49_00210, A0A0D5LJU5)
  6-phospho-D-gluconate = 2-dehydro-3-deoxy-6-phospho-D-gluconate + H2O [RHEA:17277]

Pathway: Entner-Doudoroff pathway (carbohydrate metabolism) in Martelella endophytica.
